# Base excision repair - Alloactinosynnema sp. L-07
KEGG pathway alo03410
Organism: Alloactinosynnema sp. L-07 (Prokaryotes > Bacteria > Actinomycetota > Alloactinosynnema)
Derived from the reference map by orthology, which does not show that the pathway is active here.
Class: Genetic Information Processing > Replication and repair

Genes:
- CRK55588: Exodeoxyribonuclease III [K01142; EC 3.1.11.2]
- CRK59876: Exodeoxyribonuclease III [K01142; EC 3.1.11.2]
- CRK60655: Endonuclease IV [K01151; EC 3.1.21.2]
- CRK61704: DNA-3-methyladenine glycosylase [K01246; EC 3.2.2.20]
- CRK56917: DNA ligase [K01972; EC 6.5.1.2]
- CRK58900: DNA ligase [K01972; EC 6.5.1.2]
- CRK56134: DNA polymerase I [K02335; EC 2.7.7.7]
- CRK61159: A/G-specific adenine glycosylase [K03575; EC 3.2.2.31]
- CRK58697: Uracil-DNA glycosylase, family 1 [K03648; EC 3.2.2.27]
- CRK56364: G:T/U mismatch-specific uracil/thymine DNA-glycosylase [K03649; EC 3.2.2.28]
- CRK58023: DNA-3-methyladenine glycosylase II [K03652; EC 3.2.2.21]
- CRK55378: Formamidopyrimidine-DNA glycosylase [K05522; EC 3.2.2.-, 4.2.99.18]
- CRK58457: Formamidopyrimidine-DNA glycosylase [K05522; EC 3.2.2.-, 4.2.99.18]
- CRK58661: Formamidopyrimidine-DNA glycosylase [K10563; EC 3.2.2.23, 4.2.99.18]
- CRK60801: Formamidopyrimidine-DNA glycosylase [K10563; EC 3.2.2.23, 4.2.99.18]
- CRK61053: Endonuclease III [K10773; EC 3.2.2.-, 4.2.99.18]
- CRK59504: Methylated-DNA--protein-cysteine methyltransferase [K13529; EC 3.2.2.21]
- CRK61628: Methylated-DNA--protein-cysteine methyltransferase [K13529; EC 3.2.2.21]
- CRK61538: Uracil-DNA glycosylase, family 5 [K21929; EC 3.2.2.27]
